Pathway: Glycerolipid metabolism - Clostridium septicum
KEGG pathway csep00561
Organism: Clostridium septicum (Prokaryotes > Bacteria > Clostridia > Clostridium)
Projected from a reference pathway through KEGG orthologs, so not all of it need apply to this organism.
Class: Metabolism > Lipid metabolism

## Reactions
  1-Acyl-sn-glycerol 3-phosphate => Phosphatidate. Phosphatidate + CoA <=> 1-Acyl-sn-glycerol 3-phosphate + Acyl-CoA (R02241, EC 2.3.1.51). Catalysed by 1-acyl-sn-glycerol-3-phosphate acyltransferase: CP523_01955, CP523_04060, CP523_07125.
  Glycerol => sn-Glycerol 3-phosphate. ATP + Glycerol <=> ADP + sn-Glycerol 3-phosphate (R00847, EC 2.7.1.30). Catalysed by glycerol kinase: glpK (CP523_05960).
  1,2-Diacyl-sn-glycerol => Phosphatidate. ATP + 1,2-Diacyl-sn-glycerol <=> ADP + Phosphatidate (R02240, EC 2.7.1.107). Catalysed by diacylglycerol kinase (ATP): CP523_02200; diacylglycerol kinase (ATP): CP523_04090.
  1,2-Diacyl-sn-glycerol => 3-D-Glucosyl-1,2-diacylglycerol. UDP-glucose + 1,2-Diacyl-sn-glycerol <=> UDP + 3-D-Glucosyl-1,2-diacylglycerol (R02689, EC 2.4.1.315). Catalysed by processive 1,2-diacylglycerol beta-glucosyltransferase: CP523_10095.
  3-D-Glucosyl-1,2-diacylglycerol => Diglucosyldiacylglycerol. 3-D-Glucosyl-1,2-diacylglycerol + UDP-glucose <=> Diglucosyldiacylglycerol + UDP (R04377, EC 2.4.1.315). Catalysed by processive 1,2-diacylglycerol beta-glucosyltransferase: CP523_10095.
  Diglucosyldiacylglycerol => Glycerophosphoglycoglycerolipid. Phosphatidylglycerol + Diglucosyldiacylglycerol <=> 1,2-Diacyl-sn-glycerol + Glycerophosphoglycoglycerolipid (R05081, EC 2.7.8.20). Catalysed by lipoteichoic acid synthase: CP523_00440, CP523_09925.
  alpha-Kojibiosyldiacylglycerol => Glycerophosphoglycoglycerolipid. Phosphatidylglycerol + alpha-Kojibiosyldiacylglycerol <=> 1,2-Diacyl-sn-glycerol + Glycerophosphoglycoglycerolipid (R10849, EC 2.7.8.20). Catalysed by lipoteichoic acid synthase: CP523_00440, CP523_09925.
  Glycerol <=> Glycerone. Glycerol + NAD+ <=> Glycerone + NADH + H+ (R01034, EC 1.1.1.6). Catalysed by glycerol dehydrogenase: gldA (CP523_00260).
  D-Glyceraldehyde <=> D-Glycerate. D-Glyceraldehyde + NAD+ + H2O <=> D-Glycerate + NADH + H+ (R01752, EC 1.2.1.3). Catalysed by aldehyde dehydrogenase (NAD+): CP523_09520.
  D-Glycerate => 2-Phospho-D-glycerate. D-Glycerate + ATP <=> 2-Phospho-D-glycerate + ADP (R08572, EC 2.7.1.165). Catalysed by glycerate 2-kinase: CP523_12785.
  Acyl-[acyl-carrier protein] => Acyl phosphate. Acyl-[acyl-carrier protein] + Orthophosphate <=> Acyl phosphate + Acyl-carrier protein (R12240, EC 2.3.1.274). Catalysed by phosphate acyltransferase: CP523_00845.
